Organism: Amborella trichopoda
Source: MapMan bin assignment (PLAZA 5.0)

Genes assigned to this bin (1):
- ATR1096G053

MapMan bin: Protein biosynthesis > ribosome biogenesis > small ribosomal subunit (SSU) > SSU processome > pre-40S ribosomal subunit nuclear assembly > assembly factor (UTP11)
Identifier: 17.1.3.2.1.12
Parent bin: Protein biosynthesis > ribosome biogenesis > small ribosomal subunit (SSU) > SSU processome > pre-40S ribosomal subunit nuclear assembly
